Sulfur metabolism in Schizosaccharomyces pombe
Subsystem of ecModel (Yeast-Species-GEMs, ec_Schizosaccharomyces_pombe_GEM), a genome-scale metabolic model of Schizosaccharomyces pombe. It holds 20 reactions and 15 genes.

1. (R)-lactate:ferricytochrome-c 2-oxidoreductase (arm)
   (R)-lactate [cytoplasm] + 2 ferricytochrome c [mitochondrion] => pmet_r_0001 [cytoplasm]
   Genes: (CYC7 [CYC_SCHPO] and DLD3 [YEL071W]) or (DLD3 [YEL071W] and CYC1 [YJR048W])

2. (R)-lactate:ferricytochrome-c 2-oxidoreductase (No1)
   pmet_r_0001 [cytoplasm] + 1.8519e-07 prot_P00046 [cytoplasm] + 1.8519e-07 prot_P39976 [cytoplasm] => 2 ferrocytochrome c [mitochondrion] + pyruvate [cytoplasm]
   Genes: CYC7 [CYC_SCHPO] and DLD3 [YEL071W]

3. (R)-lactate:ferricytochrome-c 2-oxidoreductase (No2)
   pmet_r_0001 [cytoplasm] + 1.8519e-07 prot_P39976 [cytoplasm] + 1.8519e-07 prot_P00044 [cytoplasm] => 2 ferrocytochrome c [mitochondrion] + pyruvate [cytoplasm]
   Genes: DLD3 [YEL071W] and CYC1 [YJR048W]

4. (R)-lactate:ferricytochrome-c 2-oxidoreductase (arm)
   (R)-lactate + 2 ferricytochrome c => pmet_r_0002  (mitochondrion)
   Genes: (DLD2 [YN53_SCHPO] and CYC7 [CYC_SCHPO]) or (DLD2 [YN53_SCHPO] and CYC1 [YJR048W])

5. (R)-lactate:ferricytochrome-c 2-oxidoreductase (No1)
   1.8519e-07 prot_P00046 [cytoplasm] + pmet_r_0002 [mitochondrion] + 1.8519e-07 prot_Q9C1X2 [cytoplasm] => 2 ferrocytochrome c [mitochondrion] + pyruvate [mitochondrion]
   Genes: DLD2 [YN53_SCHPO] and CYC7 [CYC_SCHPO]

6. (R)-lactate:ferricytochrome-c 2-oxidoreductase (No2)
   1.8519e-07 prot_P00044 [cytoplasm] + pmet_r_0002 [mitochondrion] + 1.8519e-07 prot_Q9C1X2 [cytoplasm] => 2 ferrocytochrome c [mitochondrion] + pyruvate [mitochondrion]
   Genes: DLD2 [YN53_SCHPO] and CYC1 [YJR048W]

7. ATP adenylyltransferase (No1)
   ADP + GTP + H+ + 2.8935e-06 prot_P16550 => P1-(5'-adenosyl),P4-(5'-guanosyl) tetraphosphate + phosphate  (cytoplasm)
   Genes: APA1 [YCL050C]

8. ATP adenylyltransferase (No1)
   GDP + GTP + H+ + 2.8935e-06 prot_P16550 => P(1),P(4)-bis(5'-guanosyl) tetraphosphate + phosphate  (cytoplasm)
   Genes: APA1 [YCL050C]

9. O-acetylhomoserine (thiol)-lyase (No1)
   methanethiol + O-acetyl-L-homoserine + 1.1574e-06 prot_O13326 => acetate + H+ + L-methionine  (cytoplasm)
   Genes: MET17 [CYSD_SCHPO]

10. sulfate adenylyltransferase (No1)
   ATP + H+ + sulphate + 1.1384e-05 prot_P78937 => 5'-adenylyl sulfate + diphosphate  (cytoplasm)
   Genes: MET3 [MET3_SCHPO]

11. adenylyl-sulfate kinase (No1)
   5'-adenylyl sulfate + ATP + 6.3131e-05 prot_Q9P7G9 => 3'-phospho-5'-adenylyl sulfate + ADP + H+  (cytoplasm)
   Genes: MET14 [KAPS_SCHPO]

12. phosphoadenylyl-sulfate reductase (thioredoxin) (arm)
   3'-phospho-5'-adenylyl sulfate + TRX1 => pmet_r_0883  (cytoplasm)
   Genes: (TRX2 [TRX1_SCHPO] and MET16 [MET16_SCHPO]) or (TRX1 [YLR043C] and MET16 [MET16_SCHPO])

13. phosphoadenylyl-sulfate reductase (thioredoxin) (No1)
   7.9365e-05 prot_O14463 + pmet_r_0883 + 7.9365e-05 prot_Q10270 => adenosine 3',5'-bismonophosphate + 2 H+ + sulphite + TRX1 disulphide  (cytoplasm)
   Genes: TRX2 [TRX1_SCHPO] and MET16 [MET16_SCHPO]

14. 3',5'-bisphosphate nucleotidase (No1)
   adenosine 3',5'-bismonophosphate + H2O + 2.5253e-05 prot_O94505 => AMP + phosphate  (cytoplasm)
   Genes: MET22 [DPNP_SCHPO]

15. sulfite reductase (NADPH2) (No1)
   5 H+ + 3 NADPH + sulphite + 1.7806e-06 prot_Q09878 + 1.7806e-06 prot_Q1K9C2 => 3 H2O + hydrogen sulfide + 3 NADP(+)  (cytoplasm)
   Genes: MET10 [MET10_SCHPO] and MET5 [MET5_SCHPO]

16. cysteine synthase (No1)
   hydrogen sulfide + O-acetyl-L-serine + 1.1574e-06 prot_O13326 => acetate + H+ + L-cysteine  (cytoplasm)
   Genes: MET17 [CYSD_SCHPO]

17. cystathionine gamma-synthase (No1)
   L-cysteine + O-acetyl-L-homoserine + 2.2957e-06 prot_P47164 => acetate + H+ + L-cystathionine  (cytoplasm)
   Genes: STR2 [YJR130C]

18. O-acetylhomoserine (thiol)-lyase (No1)
   hydrogen sulfide + O-acetyl-L-homoserine + 1.1574e-06 prot_O13326 => acetate + H+ + L-homocysteine  (cytoplasm)
   Genes: MET17 [CYSD_SCHPO]

19. phosphoadenylyl-sulfate reductase (thioredoxin) (No2)
   7.9365e-05 prot_P22217 + pmet_r_0883 + 7.9365e-05 prot_Q10270 => adenosine 3',5'-bismonophosphate + 2 H+ + sulphite + TRX1 disulphide  (cytoplasm)
   Genes: TRX1 [YLR043C] and MET16 [MET16_SCHPO]

20. sulfate adenylyltransferase (ADP) (No1)
   ADP + H+ + sulphate + 2.8935e-06 prot_P16550 => 5'-adenylyl sulfate + phosphate  (cytoplasm)
   Genes: APA1 [YCL050C]